# RNA biosynthesis > DNA-dependent RNA polymerase (Pol) complexes > Pol I-V shared regulatory components > subunit 11

Organism: Solanum lycopersicum
Source: MapMan bin assignment (PLAZA 5.0)

Genes assigned to this bin (2):
- LOC101255651 (uncharacterized LOC101255651)
- LOC101244156 (DNA-directed RNA polymerases II, IV and V subunit 11)

Identifier: 15.1.6.9
Parent bin: RNA biosynthesis > DNA-dependent RNA polymerase (Pol) complexes > Pol I-V shared regulatory components
